Organism: Spiroplasma sabaudiense Ar-1343. Proteins placed by automatic annotation (unreviewed entries).

Other members. Genes: lsp (SSABA_v1c05940, W6A9Z3)

Pathway: lipoprotein biosynthesis (signal peptide cleavage) (protein modification) in Spiroplasma sabaudiense Ar-1343.
